Pathway: Butanoate metabolism - Sanguibacter biliveldensis
KEGG pathway sbil00650
Organism: Sanguibacter biliveldensis (Prokaryotes > Bacteria > Actinomycetota > Sanguibacter)
Projected from a reference pathway through KEGG orthologs, so not all of it need apply to this organism.
Only part of this genome's gene assignments is listed here.
Class: Metabolism > Carbohydrate metabolism

## GABA (gamma-Aminobutyrate) shunt (module M00027, partly present)
Step 1: L-Glutamate => 4-Aminobutanoate. L-Glutamate <=> 4-Aminobutanoate + CO2 (R00261, EC 4.1.1.15). Catalysed by glutamate decarboxylase: SANBI_001556.
Step 2: 4-Aminobutanoate <=> Succinate semialdehyde. Reaction R01648 or R10178.
Step 3: Succinate semialdehyde => Succinate. Succinate semialdehyde + NAD+ + H2O <=> Succinate + NADH + H+ (R00713, EC 1.2.1.16). Catalysed by succinate-semialdehyde dehydrogenase / glutarate-semialdehyde dehydrogenase: SANBI_002288, SANBI_002825. Alternatively: Succinate semialdehyde + NADP+ + H2O <=> Succinate + NADPH + H+ (R00714, EC 1.2.1.16, 1.2.1.79). Catalysed by succinate-semialdehyde dehydrogenase / glutarate-semialdehyde dehydrogenase: SANBI_002288, SANBI_002825.

## Further reactions
* Acetyl-CoA <=> Acetoacetyl-CoA. 2 Acetyl-CoA <=> CoA + Acetoacetyl-CoA (R00238, EC 2.3.1.9). Catalysed by acetyl-CoA C-acetyltransferase: SANBI_003401.
* Succinate <=> Fumarate. Quinone + Succinate <=> Hydroquinone + Fumarate (R02164, EC 1.3.5.1). Catalysed by succinate dehydrogenase flavoprotein subunit: SANBI_000637, SANBI_001812, sdhA (SANBI_002526); succinate dehydrogenase iron-sulfur subunit: SANBI_001813, SANBI_002527.
* Pyruvate => Acetyl-CoA. Acetyl-CoA + Formate <=> CoA + Pyruvate (R00212, EC 2.3.1.54). Catalysed by formate C-acetyltransferase: pflB (SANBI_001564).
* Pyruvate => (S)-2-Acetolactate. (S)-2-Acetolactate + CO2 <=> 2 Pyruvate (R00226, EC 2.2.1.6). Catalysed by acetolactate synthase I/II/III large subunit: SANBI_001057; acetolactate synthase I/III small subunit: ilvN (SANBI_001058).
* Butanal => Butanoyl-CoA. Butanal + CoA + NAD+ <=> Butanoyl-CoA + NADH + H+ (R01172, EC 1.2.1.10). Catalysed by acetaldehyde dehydrogenase / alcohol dehydrogenase: adhE (SANBI_000952).
